Organism: Thermotoga maritima MSB8, genome GCF_000008545.1 (Thermotogota); 6 of 9 orthologous groups of one pathway present.

- NadA, Quinolinate synthase (COG0379; EC 2.5.1.72): TM_RS08370 (WP_004082140.1, 298 aa)
  iminosuccinate + dihydroxyacetone phosphate = quinolinate + phosphate + 2 H2O + H(+)
- NadC, Nicotinate-nucleotide pyrophosphorylase (COG0157; EC 2.4.2.19): TM_RS08375 (WP_008194698.1, 273 aa)
  nicotinate beta-D-ribonucleotide + CO2 + diphosphate = quinolinate + 5-phospho-alpha-D-ribose 1-diphosphate + 2 H(+)
- PncB, Nicotinate phosphoribosyltransferase (COG1488; EC 6.3.4.21): TM_RS02425 (WP_004081492.1, 431 aa)
  5-phospho-alpha-D-ribose 1-diphosphate + nicotinate + ATP + H2O = nicotinate beta-D-ribonucleotide + ADP + phosphate + diphosphate
- NadD, Nicotinate mononucleotide adenylyltransferase (COG1057; EC 2.7.7.18): TM_RS00460 (WP_010865050.1, 205 aa)
  nicotinate beta-D-ribonucleotide + ATP + H(+) = deamido-NAD(+) + diphosphate
- NadE, NAD+ synthase (COG0171; EC 6.3.1.5): TM_RS03305 (WP_004081153.1, 281 aa), TM_RS06365 (WP_004080010.1, 576 aa)
  deamido-NAD(+) + NH4(+) + ATP = AMP + diphosphate + NAD(+) + H(+)
- PncC, Nicotinamide mononucleotide deamidase (COG1546; EC 3.5.1.42): TM_RS03595 (WP_004081038.1, 408 aa)
  beta-nicotinamide D-ribonucleotide + H2O = nicotinate beta-D-ribonucleotide + NH4(+)
Not found in this genome: NadB (COG0029), NadR (COG1056), NadR3 (COG3172)

Pathway or system: NAD biosynthesis.
